Protein homeostasis > ubiquitin-proteasome system > N-degron pathways > Ac/N-degron pathway > Doa10 E3 ubiquitin ligase complex > E2 ubiquitin-conjugating component Ubc33/34
Calamus simplicifolius, MapMan bin assignment (PLAZA 5.0)

Identifier: 19.2.1.1.1.3
Parent bin: Protein homeostasis > ubiquitin-proteasome system > N-degron pathways > Ac/N-degron pathway > Doa10 E3 ubiquitin ligase complex

Genes assigned to this bin (1):
- CALSI_Maker00011211
